Organism: Coleophoma cylindrospora. Proteins placed by automatic annotation (unreviewed entries).

Sub-pathway: formate from formaldehyde (glutathione route)
Step 1 of 3: S-(hydroxymethyl)glutathione synthase (EC 4.4.1.22). Genes: BP6252_06285 (A0A3D8RM63)
  S-(hydroxymethyl)glutathione = glutathione + formaldehyde [RHEA:22488]

Pathway: formaldehyde degradation (one-carbon metabolism) in Coleophoma cylindrospora.
